MapMan bin: Protein modification > tyrosine sulfation
Species: Utricularia gibba
Database: MapMan bin assignment (PLAZA 5.0)
Identifier: 18.6
Parent bin: Protein modification
Child terms with annotated genes: Protein modification > tyrosine sulfation > tyrosyl protein sulfotransferase (1)

Protein modification > tyrosine sulfation > tyrosyl protein sulfotransferase (1):
unitig_736.g22410
